Organism: Ruminiclostridium cellobioparum subsp. termitidis CT1112. Proteins placed by automatic annotation (unreviewed entries).

Sub-pathway: (S)-dihydroorotate from bicarbonate
Step 1 of 3: carbamoyl-phosphate synthase (glutamine-hydrolyzing) (EC 6.3.5.5); glutaminase (EC 3.5.1.2). Genes: carA (CTER_3377, S0FHH2), carA (CTER_2333, S0FRF7)
  hydrogencarbonate + L-glutamine + 2 ATP + H2O = carbamoyl phosphate + L-glutamate + 2 ADP + phosphate + 2 H(+) [RHEA:18633]
  L-glutamine + H2O = L-glutamate + NH4(+) [RHEA:15889]
Step 1 of 3: carbamoyl-phosphate synthase (glutamine-hydrolyzing) (EC 6.3.5.5); carbamoyl-phosphate synthase (ammonia) (EC 6.3.4.16). Genes: carB (CTER_3378, S0FHC4), carB (CTER_2332, S0FJE3)
  hydrogencarbonate + L-glutamine + 2 ATP + H2O = carbamoyl phosphate + L-glutamate + 2 ADP + phosphate + 2 H(+) [RHEA:18633]
  hydrogencarbonate + NH4(+) + 2 ATP = carbamoyl phosphate + 2 ADP + phosphate + 2 H(+) [RHEA:18029]
Step 2 of 3: aspartate carbamoyltransferase (EC 2.1.3.2). Genes: pyrB (CTER_2336, S0FIJ9)
  carbamoyl phosphate + L-aspartate = N-carbamoyl-L-aspartate + phosphate + H(+) [RHEA:20013]
Step 3 of 3: dihydroorotase (EC 3.5.2.3). Genes: pyrC (CTER_2335, S0FIE6)
  (S)-dihydroorotate + H2O = N-carbamoyl-L-aspartate + H(+) [RHEA:24296]

Sub-pathway: orotate from (S)-dihydroorotate (NAD(+) route)
Step 1 of 1: dihydroorotate dehydrogenase (NAD(+)) (EC 1.3.1.14). Genes: pyrD (CTER_2330, S0FJH4)
  (S)-dihydroorotate + NAD(+) = orotate + NADH + H(+) [RHEA:13513]
  (S)-dihydroorotate + A = orotate + AH2 [RHEA:18073]

Sub-pathway: UMP from orotate
Step 2 of 2: orotidine-5'-phosphate decarboxylase (EC 4.1.1.23). Genes: pyrF (CTER_2334, S0FJF6)
  orotidine 5'-phosphate + H(+) = UMP + CO2 [RHEA:11596]

Pathway: UMP biosynthesis via de novo pathway (pyrimidine metabolism) in Ruminiclostridium cellobioparum subsp. termitidis CT1112.
